A KEGG organism pathway
Organism: Nonomuraea phyllanthi (Prokaryotes > Bacteria > Actinomycetota > Nonomuraea)
Derived from the reference map by orthology, which does not show that the pathway is active here.

[Genes]
* GBF35_12750: DUF4981 domain-containing protein [K01190; EC 3.2.1.23]
* GBF35_13845: DUF4981 domain-containing protein [K01190; EC 3.2.1.23]
* GBF35_27780: family 20 glycosylhydrolase [K12373; EC 3.2.1.52]
* GBF35_34270: family 20 glycosylhydrolase [K12373; EC 3.2.1.52]
* GBF35_48160: family 20 glycosylhydrolase [K12373; EC 3.2.1.52]
* GBF35_33480: alpha-mannosidase [K01191; EC 3.2.1.24]
* GBF35_35355: alpha-mannosidase [K01191; EC 3.2.1.24]
* GBF35_01005: hypothetical protein [K01192; EC 3.2.1.25]
* GBF35_32855: glycoside hydrolase family 2 protein [K01192; EC 3.2.1.25]
* GBF35_12745: alpha-L-fucosidase [K01206; EC 3.2.1.51]
* GBF35_26915: alpha-L-fucosidase [K01206; EC 3.2.1.51]
* GBF35_12990: glycoside hydrolase family 95 protein [K15923; EC 3.2.1.51]
* GBF35_14000: hypothetical protein [K15923; EC 3.2.1.51]
* GBF35_14630: glycoside hydrolase family 95 protein [K15923; EC 3.2.1.51]
* GBF35_28995: glycoside hydrolase family 95 protein [K15923; EC 3.2.1.51]
* GBF35_12415: hypothetical protein [K01201; EC 3.2.1.45]

The pathway described above: Other glycan degradation - Nonomuraea phyllanthi
KEGG pathway now00511
Class: Metabolism > Glycan biosynthesis and metabolism
